Organism: Jiangella rhizosphaerae. Proteins placed by automatic annotation (unreviewed entries).

Sub-pathway: 4-amino-2-methyl-5-diphosphomethylpyrimidine from 5-amino-1-(5-phospho-D-ribosyl)imidazole
Step 2 of 3: hydroxymethylpyrimidine kinase (EC 2.7.1.49); phosphooxymethylpyrimidine kinase (EC 2.7.4.7). Genes: thiD (DY240_08410, A0A418KT40)
  4-amino-5-hydroxymethyl-2-methylpyrimidine + ATP = 4-amino-2-methyl-5-(phosphooxymethyl)pyrimidine + ADP + H(+) [RHEA:23096]
  4-amino-2-methyl-5-(phosphooxymethyl)pyrimidine + ATP = 4-amino-2-methyl-5-(diphosphooxymethyl)pyrimidine + ADP [RHEA:19893]

Sub-pathway: thiamine phosphate from 4-amino-2-methyl-5-diphosphomethylpyrimidine and 4-methyl-5-(2-phosphoethyl)-thiazole
Step 1 of 1: thiamine phosphate synthase (EC 2.5.1.3). Genes: thiE (DY240_06370, A0A418KU17)
  2-[(2R,5Z)-2-carboxy-4-methylthiazol-5(2H)-ylidene]ethyl phosphate + 4-amino-2-methyl-5-(diphosphooxymethyl)pyrimidine + 2 H(+) = thiamine phosphate + CO2 + diphosphate [RHEA:47844]
  4-methyl-5-(2-phosphooxyethyl)-thiazole + 4-amino-2-methyl-5-(diphosphooxymethyl)pyrimidine + H(+) = thiamine phosphate + diphosphate [RHEA:22328]
  2-(2-carboxy-4-methylthiazol-5-yl)ethyl phosphate + 4-amino-2-methyl-5-(diphosphooxymethyl)pyrimidine + 2 H(+) = thiamine phosphate + CO2 + diphosphate [RHEA:47848]

Sub-pathway: thiamine diphosphate from thiamine phosphate
Step 1 of 1: thiamine-phosphate kinase (EC 2.7.4.16). Genes: thiL (DY240_24560, A0A418KJC4)
  thiamine phosphate + ATP = thiamine diphosphate + ADP [RHEA:15913]

Not placed at a step:
Member: glycine oxidase (EC 1.4.3.19). Genes: thiO (DY240_06375, A0A418KU79)
  glycine + O2 + H2O = glyoxylate + H2O2 + NH4(+) [RHEA:11532]
Member: thiazole synthase (EC 2.8.1.10). Genes: thiG (DY240_06385, A0A418KUD9)
  [ThiS sulfur-carrier protein]-C-terminal-Gly-aminoethanethioate + 2-iminoacetate + 1-deoxy-D-xylulose 5-phosphate = [ThiS sulfur-carrier protein]-C-terminal Gly-Gly + 2-[(2R,5Z)-2-carboxy-4-methylthiazol-5(2H)-ylidene]ethyl phosphate + 2 H2O + H(+) [RHEA:26297]

Pathway: thiamine diphosphate biosynthesis (cofactor biosynthesis) in Jiangella rhizosphaerae.
